# RNA processing > organelle machinery > ribonuclease activities > polynucleotide phosphorylase (PNP)

Organism: Eucalyptus grandis
Source: MapMan bin assignment (PLAZA 5.0)

Genes assigned to this bin (2):
- LOC104422623 (polyribonucleotide nucleotidyltransferase 2, mitochondrial)
- LOC104443314 (probable polyribonucleotide nucleotidyltransferase 1, chloroplastic)

Identifier: 16.11.1.1
Parent bin: RNA processing > organelle machinery > ribonuclease activities
